Polypeptide chain elongation in Sanguibacter keddieii DSM 10542

Class: Protein biosynthesis. Proteins placed by automatic annotation (unreviewed entries).

Other members. Genes: efp (Sked_17910, D1BGZ8)
